Cellular respiration > glycolysis > cytosolic glycolysis > glyceraldehyde 3-phosphate dehydrogenase activities
Oryza sativa Japonica Group, MapMan bin assignment (MapMan store resource 541)

Identifier: 2.1.1.4
Parent bin: Cellular respiration > glycolysis > cytosolic glycolysis
Child terms with annotated genes: Cellular respiration > glycolysis > cytosolic glycolysis > glyceraldehyde 3-phosphate dehydrogenase activities > NAD-dependent glyceraldehyde 3-phosphate dehydrogenase (3); Cellular respiration > glycolysis > cytosolic glycolysis > glyceraldehyde 3-phosphate dehydrogenase activities > NADP-dependent glyceraldehyde 3-phosphate dehydrogenase (1)

Cellular respiration > glycolysis > cytosolic glycolysis > glyceraldehyde 3-phosphate dehydrogenase activities > NAD-dependent glyceraldehyde 3-phosphate dehydrogenase (3):
LOC4344564, LOC4336216, LOC4329892

Cellular respiration > glycolysis > cytosolic glycolysis > glyceraldehyde 3-phosphate dehydrogenase activities > NADP-dependent glyceraldehyde 3-phosphate dehydrogenase (1):
- LOC4345685 (NADP-dependent glyceraldehyde-3-phosphate dehydrogenase)
